Organism: Prasinoderma coloniale
Source: MapMan bin assignment (PLAZA 5.0)

Genes assigned to this bin (1):
- PRCOL_00005008

MapMan bin: Protein homeostasis > ubiquitin-proteasome system > 26S proteasome > 19S regulatory particle > non-ATPase components > regulatory component RPN1
Identifier: 19.2.5.2.2.1
Parent bin: Protein homeostasis > ubiquitin-proteasome system > 26S proteasome > 19S regulatory particle > non-ATPase components
